# Biotin metabolism - Fibrobacter succinogenes
KEGG pathway fsc00780
Organism: Fibrobacter succinogenes (Prokaryotes > Bacteria > Fibrobacterota > Fibrobacter)
Genes are placed on KEGG's reference pathway by orthology. The organism may not use every step.
Class: Metabolism > Metabolism of cofactors and vitamins

Biotin (vitamin H or vitamin B7) is the essential cofactor of biotin-dependent carboxylases, such as pyruvate carboxylase and acetyl-CoA carboxylase. Mammals cannot synthesize biotin, while in bacteria, fungi, and plants it is synthesized from pimelate thioester through different pathways. In E. coli and many organisms, pimelate thioester is derived from malonyl-ACP. The pathway starts with the methylation to malonyl-ACP methyl ester, followed by the fatty acid chain elongation cycle to form pimeloyl-ACP methyl ester, which is then demethylated to form pimeloyl-ACP. Pimeloyl-ACP is converted to biotin through the final four steps in the biotin bicyclic ring assembly, which are conserved among biotin-producing organisms. In B. subtilis, biotin is derived from pimeloyl-ACP formed by oxidative cleavage of long-chain acyl-ACPs. Some bacteria synthesize biotin from pimeloyl-CoA derived from pimelate. Biotin is covalently attached to biotin-dependent carboxylase by biotin protein ligase, also known as holocarboxylase synthase in mammals, to form an active holocarboxylase. After degradation of the biotinylated carboxylase into biocytin, it is further degraded by biotinidase to release free biotin, which is recycled in holocarboxylase synthesis. Biotin is catabolized by beta-oxidation of the valeric acid side chain or oxidation of sulfur in the heterocyclic ring.

## Pimeloyl-ACP biosynthesis, BioC-BioH pathway, malonyl-ACP => pimeloyl-ACP (module M00572, partly present)
1) Malonyl-[acyl-carrier protein] => Malonyl-[acp] methyl ester. Reaction R09543. No gene is listed for this step.
2) Malonyl-[acp] methyl ester => 3-Ketoglutaryl-[acp] methyl ester. Malonyl-[acp] methyl ester + Malonyl-[acyl-carrier protein] <=> 3-Ketoglutaryl-[acp] methyl ester + CO2 + Acyl-carrier protein (R10115, EC 2.3.1.179, 2.3.1.41). Catalysed by 3-oxoacyl-[acyl-carrier-protein] synthase I: FSU_0267; 3-oxoacyl-[acyl-carrier-protein] synthase II: FSU_0061, fabF_1 (FSU_0264), fabF_2 (FSU_0294), fabF_3 (FSU_0336).
3) 3-Ketoglutaryl-[acp] methyl ester => 3-Hydroxyglutaryl-[acp] methyl ester. 3-Ketoglutaryl-[acp] methyl ester + NADPH + H+ <=> 3-Hydroxyglutaryl-[acp] methyl ester + NADP+ (R10116, EC 1.1.1.100). Catalysed by 3-oxoacyl-[acyl-carrier protein] reductase: FSU_0062, FSU_0265, fabG (FSU_2539).
4) 3-Hydroxyglutaryl-[acp] methyl ester => Enoylglutaryl-[acp] methyl ester. 3-Hydroxyglutaryl-[acp] methyl ester <=> Enoylglutaryl-[acp] methyl ester + H2O (R10117, EC 4.2.1.59). Catalysed by 3-hydroxyacyl-[acyl-carrier-protein] dehydratase: fabZ (FSU_0063), FSU_0361.
5) Enoylglutaryl-[acp] methyl ester => Glutaryl-[acp] methyl ester. Reaction R10118. No gene is listed for this step.
6) Glutaryl-[acp] methyl ester => 3-Ketopimeloyl-[acp] methyl ester. Glutaryl-[acp] methyl ester + Malonyl-[acyl-carrier protein] <=> 3-Ketopimeloyl-[acp] methyl ester + CO2 + Acyl-carrier protein (R10119, EC 2.3.1.179, 2.3.1.41). Catalysed by 3-oxoacyl-[acyl-carrier-protein] synthase I: FSU_0267; 3-oxoacyl-[acyl-carrier-protein] synthase II: FSU_0061, fabF_1, fabF_2, fabF_3.
7) 3-Ketopimeloyl-[acp] methyl ester => 3-Hydroxypimeloyl-[acp] methyl ester. 3-Ketopimeloyl-[acp] methyl ester + NADPH + H+ <=> 3-Hydroxypimeloyl-[acp] methyl ester + NADP+ (R10120, EC 1.1.1.100). Catalysed by 3-oxoacyl-[acyl-carrier protein] reductase: FSU_0062, FSU_0265, fabG.
8) 3-Hydroxypimeloyl-[acp] methyl ester => Enoylpimeloyl-[acp] methyl ester. 3-Hydroxypimeloyl-[acp] methyl ester <=> Enoylpimeloyl-[acp] methyl ester + H2O (R10121, EC 4.2.1.59). Catalysed by 3-hydroxyacyl-[acyl-carrier-protein] dehydratase: fabZ, FSU_0361.
9) Enoylpimeloyl-[acp] methyl ester => Pimeloyl-[acyl-carrier protein] methyl ester. Reaction R10122. No gene is listed for this step.
10) Pimeloyl-[acyl-carrier protein] methyl ester => Pimeloyl-[acyl-carrier protein]. Reaction R09725. No gene is listed for this step.

## Biotin biosynthesis, BioW pathway, pimelate => pimeloyl-CoA => biotin (module M00577, partly present)
1) Pimelate => Pimeloyl-CoA. ATP + Pimelate + CoA <=> AMP + Diphosphate + Pimeloyl-CoA (R03209, EC 6.2.1.14). Catalysed by 6-carboxyhexanoate--CoA ligase: bioW (FSU_0221).
2) Pimeloyl-CoA => 8-Amino-7-oxononanoate. Reaction R03210. No gene is listed for this step.
3) 8-Amino-7-oxononanoate => 7,8-Diaminononanoate. S-Adenosyl-L-methionine + 8-Amino-7-oxononanoate <=> S-Adenosyl-4-methylthio-2-oxobutanoate + 7,8-Diaminononanoate (R03231, EC 2.6.1.62). Catalysed by adenosylmethionine---8-amino-7-oxononanoate aminotransferase: bioA (FSU_0223).
4) 7,8-Diaminononanoate => Dethiobiotin. ATP + 7,8-Diaminononanoate + CO2 <=> ADP + Orthophosphate + Dethiobiotin (R03182, EC 6.3.3.3). Catalysed by dethiobiotin synthetase: bioD (FSU_0219).
5) Dethiobiotin => Biotin. Dethiobiotin + Sulfur donor + 2 S-Adenosyl-L-methionine + 2 e- + 2 H+ <=> Biotin + 2 L-Methionine + 2 5'-Deoxyadenosine (R01078, EC 2.8.1.6). Catalysed by biotin synthase: FSU_0562, bioB (FSU_1052).

## Further reactions
  8-Amino-7-(carboxyamino)nonanoate => Dethiobiotin. 8-Amino-7-(carboxyamino)nonanoate + ATP <=> Dethiobiotin + ADP + Orthophosphate (R12934, EC 6.3.3.3). Catalysed by dethiobiotin synthetase: bioD.
  Biotin => Biotinyl-5'-AMP. ATP + Biotin <=> Diphosphate + Biotinyl-5'-AMP (R01074, EC 6.3.4.15). Catalysed by BirA family transcriptional regulator, biotin operon repressor / biotin---[acetyl-CoA-carboxylase] ligase: FSU_2421.
  Biotinyl-5'-AMP => Holo-[carboxylase]. Biotinyl-5'-AMP + Apo-[carboxylase] <=> AMP + Holo-[carboxylase] (R05145, EC 6.3.4.15). Catalysed by BirA family transcriptional regulator, biotin operon repressor / biotin---[acetyl-CoA-carboxylase] ligase: FSU_2421.

## Compounds on the reference map, across all species
L-Lysine; Urea; Biotin; 7,8-Diaminononanoate; Pimeloyl-CoA; 8-Amino-7-oxononanoate; Malonyl-[acyl-carrier protein]; Biotinyl-CoA; Dethiobiotin; Pimelate; Biocytin; Biotinyl-5'-AMP; Holo-[carboxylase]; Malonyl-[acp] methyl ester; Pimeloyl-[acyl-carrier protein]; Pimeloyl-[acyl-carrier protein] methyl ester; 3-Ketoglutaryl-[acp] methyl ester; 3-Hydroxyglutaryl-[acp] methyl ester; Enoylglutaryl-[acp] methyl ester; Glutaryl-[acp] methyl ester; 3-Ketopimeloyl-[acp] methyl ester; 3-Hydroxypimeloyl-[acp] methyl ester; Enoylpimeloyl-[acp] methyl ester; Bisnorbiotin; Tetranorbiotin; Biotin sulfoxide; Biotin sulfone; Long-chain acyl-[acyl-carrier protein]; 8-Amino-7-(carboxyamino)nonanoate

## Related pathways
  Fatty acid biosynthesis; Lysine degradation
